CTP biosynthesis via salvage pathway in Avibacterium avium

Class: Pyrimidine metabolism. Proteins placed by automatic annotation (unreviewed entries).

Sub-pathway: CTP from cytidine
Step 1 of 3: uridine/cytidine kinase (EC 2.7.1.48). Genes: udk (NCTC11297_00754, A0A379AQ85)
  uridine + ATP = UMP + ADP + H(+) [RHEA:16825]
  cytidine + ATP = CMP + ADP + H(+) [RHEA:24674]
